CMP-3-deoxy-D-manno-octulosonate biosynthesis in Paralcaligenes ureilyticus

Class: Nucleotide-sugar biosynthesis. Proteins placed by automatic annotation (unreviewed entries).

Sub-pathway: CMP-3-deoxy-D-manno-octulosonate from 3-deoxy-D-manno-octulosonate and CTP
Step 1 of 1: 3-deoxy-manno-octulosonate cytidylyltransferase (EC 2.7.7.38). Genes: kdsB (EDC26_112105, A0A4R3LVC1)
  3-deoxy-alpha-D-manno-oct-2-ulosonate + CTP = CMP-3-deoxy-beta-D-manno-octulosonate + diphosphate [RHEA:23448]
